Biotin metabolism - Fontisubflavum oceani
KEGG pathway rhoc00780
Organism: Fontisubflavum oceani (Prokaryotes > Bacteria > Alphaproteobacteria > Fontisubflavum)
Derived from the reference map by orthology, which does not show that the pathway is active here.
Class: Metabolism > Metabolism of cofactors and vitamins

[Pimeloyl-ACP biosynthesis, BioC-BioH pathway, malonyl-ACP => pimeloyl-ACP (module M00572, partly present)]
Step 1: Malonyl-[acyl-carrier protein] => Malonyl-[acp] methyl ester. Reaction R09543. No gene is listed for this step.
Step 2: Malonyl-[acp] methyl ester => 3-Ketoglutaryl-[acp] methyl ester. Malonyl-[acp] methyl ester + Malonyl-[acyl-carrier protein] <=> 3-Ketoglutaryl-[acp] methyl ester + CO2 + Acyl-carrier protein (R10115, EC 2.3.1.179). Catalysed by 3-oxoacyl-[acyl-carrier-protein] synthase II: fabF (QTA57_11685).
Step 3: 3-Ketoglutaryl-[acp] methyl ester => 3-Hydroxyglutaryl-[acp] methyl ester. 3-Ketoglutaryl-[acp] methyl ester + NADPH + H+ <=> 3-Hydroxyglutaryl-[acp] methyl ester + NADP+ (R10116, EC 1.1.1.100). Catalysed by 3-oxoacyl-[acyl-carrier protein] reductase: QTA57_00060, QTA57_02070, QTA57_04550, QTA57_11480, fabG (QTA57_11670), QTA57_15370, QTA57_16410.
Step 4: 3-Hydroxyglutaryl-[acp] methyl ester => Enoylglutaryl-[acp] methyl ester. 3-Hydroxyglutaryl-[acp] methyl ester <=> Enoylglutaryl-[acp] methyl ester + H2O (R10117, EC 4.2.1.59). Catalysed by 3-hydroxyacyl-[acyl-carrier-protein] dehydratase: fabZ (QTA57_14650).
Step 5: Enoylglutaryl-[acp] methyl ester => Glutaryl-[acp] methyl ester. Enoylglutaryl-[acp] methyl ester + NADPH + H+ <=> Glutaryl-[acp] methyl ester + NADP+ (R10118, EC 1.3.1.10). Catalysed by enoyl-[acyl-carrier protein] reductase I: fabI (QTA57_14755).
Step 6: Glutaryl-[acp] methyl ester => 3-Ketopimeloyl-[acp] methyl ester. Glutaryl-[acp] methyl ester + Malonyl-[acyl-carrier protein] <=> 3-Ketopimeloyl-[acp] methyl ester + CO2 + Acyl-carrier protein (R10119, EC 2.3.1.179). Catalysed by 3-oxoacyl-[acyl-carrier-protein] synthase II: fabF.
Step 7: 3-Ketopimeloyl-[acp] methyl ester => 3-Hydroxypimeloyl-[acp] methyl ester. 3-Ketopimeloyl-[acp] methyl ester + NADPH + H+ <=> 3-Hydroxypimeloyl-[acp] methyl ester + NADP+ (R10120, EC 1.1.1.100). Catalysed by 3-oxoacyl-[acyl-carrier protein] reductase: QTA57_00060, QTA57_02070, QTA57_04550, QTA57_11480, fabG, QTA57_15370, QTA57_16410.
Step 8: 3-Hydroxypimeloyl-[acp] methyl ester => Enoylpimeloyl-[acp] methyl ester. 3-Hydroxypimeloyl-[acp] methyl ester <=> Enoylpimeloyl-[acp] methyl ester + H2O (R10121, EC 4.2.1.59). Catalysed by 3-hydroxyacyl-[acyl-carrier-protein] dehydratase: fabZ.
Step 9: Enoylpimeloyl-[acp] methyl ester => Pimeloyl-[acyl-carrier protein] methyl ester. Enoylpimeloyl-[acp] methyl ester + NADPH + H+ <=> Pimeloyl-[acyl-carrier protein] methyl ester + NADP+ (R10122, EC 1.3.1.10). Catalysed by enoyl-[acyl-carrier protein] reductase I: fabI.
Step 10: Pimeloyl-[acyl-carrier protein] methyl ester => Pimeloyl-[acyl-carrier protein]. Reaction R09725. No gene is listed for this step.

[Further reactions]
- Biotin => Biotinyl-5'-AMP. ATP + Biotin <=> Diphosphate + Biotinyl-5'-AMP (R01074, EC 6.3.4.15). Catalysed by BirA family transcriptional regulator, biotin operon repressor / biotin---[acetyl-CoA-carboxylase] ligase: QTA57_00105.
- Biotinyl-5'-AMP => Holo-[carboxylase]. Biotinyl-5'-AMP + Apo-[carboxylase] <=> AMP + Holo-[carboxylase] (R05145, EC 6.3.4.15). Catalysed by BirA family transcriptional regulator, biotin operon repressor / biotin---[acetyl-CoA-carboxylase] ligase: QTA57_00105.
